# Carbon fixation pathways in prokaryotes - Azonexus hydrophilus
KEGG pathway ahv00720
Organism: Azonexus hydrophilus (Prokaryotes > Bacteria > Betaproteobacteria > Azonexus)
Derived from the reference map by orthology, which does not show that the pathway is active here.
Class: Metabolism > Energy metabolism

## Phosphate acetyltransferase-acetate kinase pathway, acetyl-CoA => acetate (module M00579, complete in this genome)
1) Acetyl-CoA <=> Acetyl phosphate. Acetyl-CoA + Orthophosphate <=> CoA + Acetyl phosphate (R00230, EC 2.3.1.8). Catalysed by phosphate acetyltransferase: AADV58_13685.
2) Acetyl phosphate <=> Acetate. ATP + Acetate <=> ADP + Acetyl phosphate (R00315, EC 2.7.2.1). Catalysed by acetate kinase: AADV58_07960, AADV58_13690.

## Reductive citrate cycle (Arnon-Buchanan cycle) (module M00173, partly present)
1) Acetyl-CoA => Pyruvate. Reaction R01196 or R10866. No gene is listed for this step.
2) Pyruvate => Phosphoenolpyruvate. ATP + Pyruvate + H2O <=> AMP + Phosphoenolpyruvate + Orthophosphate (R00199, EC 2.7.9.2). Catalysed by pyruvate, water dikinase: ppsA (AADV58_09025).
3) Phosphoenolpyruvate => Oxaloacetate. Orthophosphate + Oxaloacetate <=> H2O + Phosphoenolpyruvate + CO2 (R00345, EC 4.1.1.31). Catalysed by phosphoenolpyruvate carboxylase: ppc (AADV58_08995).
4) Oxaloacetate => (S)-Malate. (S)-Malate + NAD+ <=> Oxaloacetate + NADH + H+ (R00342, EC 1.1.1.37). Catalysed by malate dehydrogenase: AADV58_11955.
5) (S)-Malate <=> Fumarate. (S)-Malate <=> Fumarate + H2O (R01082, EC 4.2.1.2). Catalysed by fumarate hydratase, class I: AADV58_12405.
6) Fumarate <=> Succinate. Quinone + Succinate <=> Hydroquinone + Fumarate (R02164, EC 1.3.5.1). Catalysed by succinate dehydrogenase flavoprotein subunit: AADV58_10710; succinate dehydrogenase flavoprotein subunit: sdhA (AADV58_11935); succinate dehydrogenase iron-sulfur subunit: AADV58_11930; succinate dehydrogenase cytochrome b subunit: sdhC (AADV58_11945); succinate dehydrogenase membrane anchor subunit: sdhD (AADV58_11940); succinate dehydrogenase iron-sulfur subunit: AADV58_10715; succinate dehydrogenase subunit C: AADV58_10705.
7) Succinate => Succinyl-CoA. ATP + Succinate + CoA <=> ADP + Orthophosphate + Succinyl-CoA (R00405, EC 6.2.1.5). Catalysed by succinyl-CoA synthetase alpha subunit: sucD (AADV58_15075); succinyl-CoA synthetase beta subunit: sucC (AADV58_15080).
8) Succinyl-CoA => 2-Oxoglutarate. Reaction R01197. No gene is listed for this step.
9) 2-Oxoglutarate => Isocitrate. Isocitrate + NADP+ <=> 2-Oxoglutarate + CO2 + NADPH + H+ (R00267, EC 1.1.1.42). Catalysed by isocitrate dehydrogenase: icd (AADV58_14095), AADV58_14100.
10) Isocitrate => cis-Aconitate. Isocitrate <=> cis-Aconitate + H2O (R01900, EC 4.2.1.3). Catalysed by aconitate hydratase 2 / 2-methylisocitrate dehydratase: acnB (AADV58_08140).
11) cis-Aconitate => Citrate. Citrate <=> cis-Aconitate + H2O (R01325, EC 4.2.1.3). Catalysed by aconitate hydratase 2 / 2-methylisocitrate dehydratase: acnB.
12) Citrate => (3S)-Citryl-CoA. Reaction R01322. No gene is listed for this step.
13) (3S)-Citryl-CoA => Oxaloacetate + Acetyl-CoA. Reaction R00354. No gene is listed for this step.

## Further reactions
* Acetyl-CoA => Malonyl-CoA. ATP + Acetyl-CoA + HCO3- <=> ADP + Orthophosphate + Malonyl-CoA (R00742, EC 6.4.1.2). Catalysed by acetyl-CoA carboxylase, biotin carboxylase subunit: accC (AADV58_02855); acetyl-CoA carboxylase carboxyl transferase subunit alpha: AADV58_05935; acetyl-CoA carboxylase carboxyl transferase subunit beta: accD (AADV58_05710); acetyl-CoA carboxylase biotin carboxyl carrier protein: accB (AADV58_02850).
* (R)-Methylmalonyl-CoA <=> Succinyl-CoA (R00833, EC 5.4.99.2). Catalysed by methylmalonyl-CoA mutase: scpA (AADV58_02560).
* Acetoacetyl-CoA => Acetyl-CoA. 2 Acetyl-CoA <=> CoA + Acetoacetyl-CoA (R00238, EC 2.3.1.9). Catalysed by acetyl-CoA C-acetyltransferase: AADV58_01040, AADV58_07120, AADV58_08180.
* 10-Formyltetrahydrofolate => 5,10-Methenyltetrahydrofolate. 5,10-Methenyltetrahydrofolate + H2O <=> 10-Formyltetrahydrofolate + H+ (R01655, EC 3.5.4.9). Catalysed by methylenetetrahydrofolate dehydrogenase (NADP+) / methenyltetrahydrofolate cyclohydrolase: folD (AADV58_04105).
* 5,10-Methenyltetrahydrofolate => 5,10-Methylenetetrahydrofolate. 5,10-Methylenetetrahydrofolate + NADP+ <=> 5,10-Methenyltetrahydrofolate + NADPH (R01220, EC 1.5.1.5). Catalysed by methylenetetrahydrofolate dehydrogenase (NADP+) / methenyltetrahydrofolate cyclohydrolase: folD.
* 5,10-Methylenetetrahydrofolate => 5-Methyltetrahydrofolate. 5-Methyltetrahydrofolate + NAD+ <=> 5,10-Methylenetetrahydrofolate + NADH + H+ (R07168, EC 1.5.1.54). Catalysed by methylenetetrahydrofolate reductase (NADH): metF (AADV58_00550).
* Acetate => Acetyl-CoA. ATP + Acetate + CoA <=> AMP + Diphosphate + Acetyl-CoA (R00235, EC 6.2.1.1). Catalysed by acetyl-CoA synthetase: acs (AADV58_12400).

## Modules complete in this genome
* Phosphate acetyltransferase-acetate kinase pathway, acetyl-CoA => acetate (M00579)
